KBase model GCF_000025125.1: Valine, leucine and isoleucine degradation
Organism: Candidatus Atelocyanobacterium thalassa isolate ALOHA
8 reactions.
The model file names no subsystems; reactions are grouped by the subsystem or pathway that their identifiers have in BiGG, VMH, KEGG or MetaCyc, so a group may be only a fragment of its pathway.

- NADH + NH3 + H+ + 4MOP => H2O + NAD + L-Leucine in the cytosol. L-leucine:NAD+ oxidoreductase(deaminating) (EC 1.4.1.9), no gene assigned.
- NADH + NH3 + H+ + 3-Methyl-2-oxobutanoate => H2O + NAD + L-Valine in the cytosol. L-Valine:NAD+ oxidoreductase(deaminating) (EC 1.4.1.-, 1.4.1.23, 1.4.1.9), no gene assigned.
- HMG-CoA => H2O + 3-Methylglutaconyl-CoA in the cytosol. (S)-3-Hydroxy-3-methylglutaryl-CoA hydro-lyase (trans-3-methylglutaconyl-CoA-forming) (EC 4.2.1.18), no gene assigned.
- ADP + Phosphate + H+ + 3-Methylglutaconyl-CoA => ATP + H2CO3 + Dimethylacryloyl-CoA in the cytosol. 3-Methylcrotonoyl-CoA:carbon-dioxide ligase (ADP-forming) (EC 6.4.1.4), no gene assigned.
- FADH2 + Dimethylacryloyl-CoA => FAD + H+ + Isovaleryl-CoA in the cytosol. 3-Methylbutanoyl-CoA:(acceptor) 2,3-oxidoreductase (EC 1.3.8.4, 1.3.99.10, 1.3.99.3), no gene assigned.
- Acetyl-CoA + Propionyl-CoA => CoA + 2-Methylacetoacetyl-CoA in the cytosol. acetyl-CoA:propanoyl-CoA 2-C-acetyltransferase (EC 2.3.1.16, 2.3.1.9), no gene assigned.
- NADH + H+ + 2-Methylacetoacetyl-CoA => NAD + 2-methyl-3-hydroxy-butyryl-CoA in the cytosol. (2S,3S)-3-hydroxy-2-methylbutanoyl-CoA:NAD+ oxidoreductase (EC 1.1.1.178, 1.1.1.35), no gene assigned.
- 2-methyl-3-hydroxy-butyryl-CoA => H2O + Tiglyl-CoA in the cytosol. (2S,3S)-3-Hydroxy-2-methylbutanoyl-CoA hydro-liase (EC 4.2.1.17), no gene assigned.